Chorismate biosynthesis in Candidatus Methylomirabilis lanthanidiphila

Class: Metabolic intermediate biosynthesis. Proteins placed by automatic annotation (unreviewed entries).

Sub-pathway: chorismate from D-erythrose 4-phosphate and phosphoenolpyruvate
Step 2 of 7: 3-dehydroquinate synthase (EC 4.2.3.4). Genes: aroB (MELA_00762, A0A564ZGB8)
  7-phospho-2-dehydro-3-deoxy-D-arabino-heptonate = 3-dehydroquinate + phosphate [RHEA:21968]
Step 3 of 7: 3-dehydroquinate dehydratase (EC 4.2.1.10). Genes: aroQ (MELA_00763, A0A564ZIC5)
  3-dehydroquinate = 3-dehydroshikimate + H2O [RHEA:21096]
Step 4 of 7: shikimate dehydrogenase (NADP(+)) (EC 1.1.1.25). Genes: aroE (MELA_00001, A0A564ZGG6)
  shikimate + NADP(+) = 3-dehydroshikimate + NADPH + H(+) [RHEA:17737]
Step 5 of 7: shikimate kinase (EC 2.7.1.71). Genes: aroK (MELA_00761, A0A564ZGD6)
  shikimate + ATP = 3-phosphoshikimate + ADP + H(+) [RHEA:13121]
Step 6 of 7: 3-phosphoshikimate 1-carboxyvinyltransferase (EC 2.5.1.19). Genes: aroA (MELA_00315, A0A564ZFP5)
  3-phosphoshikimate + phosphoenolpyruvate = 5-O-(1-carboxyvinyl)-3-phosphoshikimate + phosphate [RHEA:21256]
Step 7 of 7: chorismate synthase (EC 4.2.3.5). Genes: aroC (MELA_00760, A0A564ZGE1)
  5-O-(1-carboxyvinyl)-3-phosphoshikimate = chorismate + phosphate [RHEA:21020]
